Cell wall organisation > cell wall hydroxycinnamic acids > hydroxycinnamaldehyde dehydrogenase
Carica papaya, MapMan bin assignment (PLAZA 5.0)

Identifier: 21.5.1
Parent bin: Cell wall organisation > cell wall hydroxycinnamic acids

Genes assigned to this bin (1):
- Cpa.g.sc23.113
